Pathway: Cyanoamino acid metabolism - Chryseobacterium indologenes
KEGG pathway cio00460
Organism: Chryseobacterium indologenes (Prokaryotes > Bacteria > Bacteroidota > Chryseobacterium)
Genes are placed on KEGG's reference pathway by orthology. The organism may not use every step.
Class: Metabolism > Metabolism of other amino acids

[Reactions]
  L-Asparagine => L-Aspartate. L-Asparagine + H2O <=> L-Aspartate + Ammonia (R00485, EC 3.5.1.1). Catalysed by L-asparaginase: CEQ15_22725; L-asparaginase / beta-aspartyl-peptidase: CEQ15_07910.
  3-Cyano-L-alanine => gamma-Glutamyl-beta-cyanoalanine. 3-Cyano-L-alanine + L-Glutamate <=> gamma-Glutamyl-beta-cyanoalanine + H2O (R03970, EC 2.3.2.2). Catalysed by gamma-glutamyltranspeptidase / glutathione hydrolase: ggt (CEQ15_02290).
  3-Aminopropiononitrile => gamma-Glutamyl-beta-aminopropiononitrile. 3-Aminopropiononitrile + L-Glutamate <=> gamma-Glutamyl-beta-aminopropiononitrile + H2O (R03971, EC 2.3.2.2). Catalysed by gamma-glutamyltranspeptidase / glutathione hydrolase: ggt.
  Dhurrin => (S)-4-Hydroxymandelonitrile. Dhurrin + H2O <=> (S)-4-Hydroxymandelonitrile + beta-D-Glucose (R10035, EC 3.2.1.21). Catalysed by beta-glucosidase: CEQ15_09985, CEQ15_11110.
  Glycine <=> L-Serine. 5,10-Methylenetetrahydrofolate + Glycine + H2O <=> Tetrahydrofolate + L-Serine (R00945, EC 2.1.2.1). Catalysed by glycine hydroxymethyltransferase: glyA (CEQ15_13585).
  Prunasin => Mandelonitrile. Prunasin + H2O <=> Mandelonitrile + D-Glucose (R02558, EC 3.2.1.21). Catalysed by beta-glucosidase: CEQ15_09985, CEQ15_11110.
  Amygdalin => Prunasin. Prunasin + D-Glucose <=> Amygdalin + H2O (R02985, EC 3.2.1.21). Catalysed by beta-glucosidase: CEQ15_09985, CEQ15_11110.
  Lotaustralin => (2R)-2-Hydroxy-2-methylbutanenitrile. Lotaustralin + H2O <=> (2R)-2-Hydroxy-2-methylbutanenitrile + beta-D-Glucose (R10039, EC 3.2.1.21). Catalysed by beta-glucosidase: CEQ15_09985, CEQ15_11110.
  Linamarin => Acetone cyanohydrin. Linamarin + H2O <=> Acetone cyanohydrin + beta-D-Glucose (R10040, EC 3.2.1.21). Catalysed by beta-glucosidase: CEQ15_09985, CEQ15_11110.
